Cobalamine/B12 biosynthesis in Parasphingorhabdus litoris DSM 22379

Genome GCF_020906275.1 (Alphaproteobacteria); 9 of 24 orthologous groups present.

- CysG, Uroporphyrinogen-III C-methyltransferase (COG0007; EC 2.1.1.107): BS29_RS07270 (WP_229956534.1, 267 aa), BS29_RS16165 (WP_229954661.1, 256 aa)
- CobT2, Cobalamin biosynthesis cobaltochelatase CobT subunit (COG4547; EC 6.6.1.2): BS29_RS05290 (WP_229956174.1, 609 aa)
- BtuR, ATP:corrinoid adenosyltransferase (COG2109; EC 2.5.1.17): BS29_RS11540 (WP_229953801.1, 204 aa)
- PduO, Cob(II)alamin adenosyltransferase (COG2096; EC 2.5.1.17): BS29_RS04595 (WP_229956045.1, 192 aa)
- CobQ, Cobyric acid synthase (COG1492; EC 6.3.5.10): BS29_RS11515 (WP_229953796.1, 491 aa)
- CbiB, Cobalamin biosynthesis protein CobD/CbiB (COG1270; EC 6.3.1.10): BS29_RS11520 (WP_229953797.1, 318 aa)
- CobU, Adenosyl cobinamide kinase/adenosyl cobinamide phosphate guanylyltransferase (COG2087; EC 2.7.7.62;EC 2.7.1.156): BS29_RS11555 (WP_229953804.1, 180 aa)
- CobS, Cobalamin synthase CobS (adenosylcobinamide-GDP ribazoletransferase) (COG0368; EC 2.7.8.26): BS29_RS11505 (WP_229953794.1, 266 aa)
- CobT, NaMN:DMB phosphoribosyltransferase (COG2038; EC 2.4.2.21): BS29_RS11510 (WP_229953795.1, 337 aa)
Not found in this genome: CobF (COG2243), CobJ (COG1010), CobM (COG2875), CobK (COG2099), CobL (COG2241), CobL (COG2242), CobH (COG2082), CobB (COG1797), CobN (COG1429), CobY (COG2266), CbiK (COG4822), SirB (COG2138), CbiG (COG2073), CbiD (COG1903), CbiZ (COG1865)
